Isopentenyl diphosphate biosynthesis via DXP pathway in Acinetobacter silvestris

Class: Isoprenoid biosynthesis. Proteins placed by automatic annotation (unreviewed entries).

Sub-pathway: isopentenyl diphosphate from 1-deoxy-D-xylulose 5-phosphate
Step 1 of 6: 1-deoxy-D-xylulose-5-phosphate reductoisomerase (EC 1.1.1.267). Genes: dxr (B9T28_03540, A0A1Y3CGV7)
  2-C-methyl-D-erythritol 4-phosphate + NADP(+) = 1-deoxy-D-xylulose 5-phosphate + NADPH + H(+) [RHEA:13717]
Step 2 of 6: 2-C-methyl-D-erythritol 4-phosphate cytidylyltransferase (EC 2.7.7.60). Genes: ispD (B9T28_03585, A0A1Y3CIV5)
  2-C-methyl-D-erythritol 4-phosphate + CTP + H(+) = 4-CDP-2-C-methyl-D-erythritol + diphosphate [RHEA:13429]
Step 3 of 6: 4-(cytidine 5'-diphospho)-2-C-methyl-D-erythritol kinase (EC 2.7.1.148). Genes: ispE (B9T28_05700, A0A1Y3CJF6)
  4-CDP-2-C-methyl-D-erythritol + ATP = 4-CDP-2-C-methyl-D-erythritol 2-phosphate + ADP + H(+) [RHEA:18437]
Step 4 of 6: 2-C-methyl-D-erythritol 2,4-cyclodiphosphate synthase (EC 4.6.1.12). Genes: ispF (B9T28_10070, A0A1Y3CDJ4)
  4-CDP-2-C-methyl-D-erythritol 2-phosphate = 2-C-methyl-D-erythritol 2,4-cyclic diphosphate + CMP [RHEA:23864]
Step 5 of 6: (E)-4-hydroxy-3-methylbut-2-enyl-diphosphate synthase (flavodoxin) (EC 1.17.7.3). Genes: ispG (B9T28_01805, A0A1Y3CMG8)
  (2E)-4-hydroxy-3-methylbut-2-enyl diphosphate + oxidized [flavodoxin] + H2O + 2 H(+) = 2-C-methyl-D-erythritol 2,4-cyclic diphosphate + reduced [flavodoxin] [RHEA:43604]
Step 6 of 6: 4-hydroxy-3-methylbut-2-enyl diphosphate reductase (EC 1.17.7.4). Genes: ispH (B9T28_00440, A0A1Y3CLV1)
  isopentenyl diphosphate + 2 oxidized [2Fe-2S]-[ferredoxin] + H2O = (2E)-4-hydroxy-3-methylbut-2-enyl diphosphate + 2 reduced [2Fe-2S]-[ferredoxin] + 2 H(+) [RHEA:24488]
  dimethylallyl diphosphate + 2 oxidized [2Fe-2S]-[ferredoxin] + H2O = (2E)-4-hydroxy-3-methylbut-2-enyl diphosphate + 2 reduced [2Fe-2S]-[ferredoxin] + 2 H(+) [RHEA:24825]
